Organism: Arabidopsis thaliana
Source: MapMan bin assignment (MapMan store resource 532)

Genes assigned to this bin (1):
- FIP1[V] (FIP1[V]-like protein)

MapMan bin: RNA processing > RNA modification > mRNA polyadenylation > Cleavage and Polyadenylation Specificity Factor (CPSF) complex > component Fip1
Identifier: 16.2.2.2.6
Parent bin: RNA processing > RNA modification > mRNA polyadenylation > Cleavage and Polyadenylation Specificity Factor (CPSF) complex
